Disease: Arts syndrome
Species: Mus musculus
Database: Rat Genome Database disease ontology annotations
Description: An X-linked disease that is characterized by profound congenital sensorineural hearing impairment, early-onset hypotonia, delayed motor development, mild to moderate intellectual disability, ataxia, and increased risk of infection and has material basis in mutations of the PRPS1 gene.
Identifier: DOID:0050647
Synonyms: ARTS; fatal X-linked ataxia with deafness and loss of vision; lethal ataxia-deafness-optic atrophy; lethal ataxia with deafness and optic atrophy; MRXS18; MRXSARTS
Parent terms: is a syndromic X-linked intellectual disability; is a syndrome; is a Ataxia; is a Deaf-Blind Disorders
Evidence codes: ISO sequence orthology

Genes annotated directly (2):
- Pitx2 (paired-like homeodomain transcription factor 2): ISO PMID:17701896
- Prps1 (phosphoribosyl pyrophosphate synthetase 1): ISO from CTD; ISO from OMIM; ISO from ClinVar PMID:17701896
